Urate degradation in Xiphophorus maculatus

Class: Purine metabolism. Proteins placed by automatic annotation (unreviewed entries).

Sub-pathway: (S)-allantoin from urate
Step 1 of 3: factor independent urate hydroxylase (EC 1.7.3.3). Genes: ENSXMAG00000025414.1 (A0A3B5RA32)
  urate + O2 + H2O = 5-hydroxyisourate + H2O2 [RHEA:21368]
Step 3 of 3: 2-oxo-4-hydroxy-4-carboxy-5-ureidoimidazoline decarboxylase (EC 4.1.1.97). Genes: ENSXMAG00000012887.2 (M4AEL3)
  5-hydroxy-2-oxo-4-ureido-2,5-dihydro-1H-imidazole-5-carboxylate + H(+) = (S)-allantoin + CO2 [RHEA:26301]
